L-alanine degradation via dehydrogenase pathway in Ornithinimicrobium pratense

Class: Amino-acid degradation. Proteins placed by automatic annotation (unreviewed entries).

Sub-pathway: NH(3) and pyruvate from L-alanine
Step 1 of 1: alanine dehydrogenase (EC 1.4.1.1). Genes: ald (FY030_07775, A0A5J6V402)
  L-alanine + NAD(+) + H2O = pyruvate + NH4(+) + NADH + H(+) [RHEA:18405]
